Starch and sucrose metabolism in Victivallis vadensis DSM 14823
Subsystem of AGORA2 Victivallis vadensis DSM 14823, a genome-scale metabolic model of Victivallis vadensis DSM 14823, version 2.01. It holds 9 reactions and 13 genes.

1. 1,4-beta-D-Glucan glucohydrolase (BGLA), EC 3.2.1.21
   cellobiose + H2O => 2 D-glucose  (cytosol)
   Genes: Victivallis_vadensis_DSM_14823__.RAST.CDS.1016 or Victivallis_vadensis_DSM_14823__.RAST.CDS.3068 or Victivallis_vadensis_DSM_14823__.RAST.CDS.2974 or Victivallis_vadensis_DSM_14823__.RAST.CDS.4490 or Victivallis_vadensis_DSM_14823__.RAST.CDS.54

2. beta-glucosidase (methyl-alpha-D-glucoside) (MADGBG), EC 3.2.1.21
   H2O + alpha-Methyl-D-glucoside <=> D-glucose + methanol  (cytosol)
   Genes: Victivallis_vadensis_DSM_14823__.RAST.CDS.54 or Victivallis_vadensis_DSM_14823__.RAST.CDS.2974 or Victivallis_vadensis_DSM_14823__.RAST.CDS.4490 or Victivallis_vadensis_DSM_14823__.RAST.CDS.1016 or Victivallis_vadensis_DSM_14823__.RAST.CDS.3068

3. beta-glucosidase (MBDGBG), EC 3.2.1.21
   H2O + beta-Methylglucoside <=> D-glucose + methanol  (cytosol)
   Genes: Victivallis_vadensis_DSM_14823__.RAST.CDS.1016 or Victivallis_vadensis_DSM_14823__.RAST.CDS.3068 or Victivallis_vadensis_DSM_14823__.RAST.CDS.4490 or Victivallis_vadensis_DSM_14823__.RAST.CDS.2974 or Victivallis_vadensis_DSM_14823__.RAST.CDS.54

4. beta-fructofuranosidase (FFSD), EC 3.2.1.26
   H2O + Sucrose 6-phosphate => D-Fructose + D-Glucose 6-phosphate  (cytosol)
   Genes: Victivallis_vadensis_DSM_14823__.RAST.CDS.4234 or Victivallis_vadensis_DSM_14823__.RAST.CDS.1398 or Victivallis_vadensis_DSM_14823__.RAST.CDS.4379

5. glycogen synthase (ADPGlc) (GLCS1), EC 2.4.1.21
   ADP alpha-D-glucoside(2-) => ADP + Glycogen + H+  (cytosol)
   Genes: Victivallis_vadensis_DSM_14823__.RAST.CDS.1542 or Victivallis_vadensis_DSM_14823__.RAST.CDS.2746

6. glycogen phosphorylase (GLCP)
   Glycogen + phosphate => D-Glucose 1-phosphate  (cytosol)
   Genes: Victivallis_vadensis_DSM_14823__.RAST.CDS.2747

7. Glucose-1-phosphate cytidylyltransferase (EC 2.7.7.33) (G1PCT)
   CTP + D-Glucose 1-phosphate + H+ <=> CDPglucose + Diphosphate  (cytosol)
   Genes: Victivallis_vadensis_DSM_14823__.RAST.CDS.4202

8. maltose-6-phosphate hydrolase (MALT6PH), EC 3.2.1.122
   H2O + Maltose 6-phosphate => D-Glucose 6-phosphate + D-glucose  (cytosol)

9. Alpha, Alpha-Trehalase (TREH), EC 3.2.1.28
   H2O + Trehalose => 2 D-glucose  (cytosol)
   Genes: Victivallis_vadensis_DSM_14823__.RAST.CDS.3369

Genes: Victivallis_vadensis_DSM_14823__.RAST.CDS.1016, Victivallis_vadensis_DSM_14823__.RAST.CDS.3068, Victivallis_vadensis_DSM_14823__.RAST.CDS.2974, Victivallis_vadensis_DSM_14823__.RAST.CDS.4490, Victivallis_vadensis_DSM_14823__.RAST.CDS.54, Victivallis_vadensis_DSM_14823__.RAST.CDS.4234, Victivallis_vadensis_DSM_14823__.RAST.CDS.1398, Victivallis_vadensis_DSM_14823__.RAST.CDS.4379, Victivallis_vadensis_DSM_14823__.RAST.CDS.4202, Victivallis_vadensis_DSM_14823__.RAST.CDS.2747, Victivallis_vadensis_DSM_14823__.RAST.CDS.1542, Victivallis_vadensis_DSM_14823__.RAST.CDS.2746, Victivallis_vadensis_DSM_14823__.RAST.CDS.3369